One carbon pool by folate - Anaerococcus vaginalis
KEGG pathway avg00670
Organism: Anaerococcus vaginalis (Prokaryotes > Bacteria > other Bacillota > Anaerococcus)
Genes are placed on KEGG's reference pathway by orthology. The organism may not use every step.
Class: Metabolism > Metabolism of cofactors and vitamins

C1-unit interconversion, prokaryotes (module M00140, partly present):
1. Tetrahydrofolate <=> 5,10-Methylenetetrahydrofolate. Reaction R00945. No gene is listed for this step.
2. 5,10-Methylenetetrahydrofolate <=> 5,10-Methenyltetrahydrofolate. 5,10-Methylenetetrahydrofolate + NADP+ <=> 5,10-Methenyltetrahydrofolate + NADPH (R01220, EC 1.5.1.5). Catalysed by methylenetetrahydrofolate dehydrogenase (NADP+) / methenyltetrahydrofolate cyclohydrolase: I6H45_05555.
3. 5,10-Methenyltetrahydrofolate <=> 10-Formyltetrahydrofolate. 5,10-Methenyltetrahydrofolate + H2O <=> 10-Formyltetrahydrofolate + H+ (R01655, EC 3.5.4.9). Catalysed by methylenetetrahydrofolate dehydrogenase (NADP+) / methenyltetrahydrofolate cyclohydrolase: I6H45_05555; methenyltetrahydrofolate cyclohydrolase: I6H45_08760.
4. 10-Formyltetrahydrofolate <=> Tetrahydrofolate. Tetrahydrofolate + Formate + ATP <=> ADP + Orthophosphate + 10-Formyltetrahydrofolate (R00943, EC 6.3.4.3). Catalysed by formate--tetrahydrofolate ligase: I6H45_05065.

Further reactions:
- 5,10-Methylenetetrahydrofolate <=> Dihydrofolate. dUMP + 5,10-Methylenetetrahydrofolate <=> Dihydrofolate + dTMP (R02101, EC 2.1.1.45). Catalysed by thymidylate synthase: thyA (I6H45_06140).
- Dihydrofolate <=> Tetrahydrofolate. Tetrahydrofolate + NAD+ <=> Dihydrofolate + NADH + H+ (R00936, EC 1.5.1.3). Catalysed by dihydrofolate reductase: I6H45_01855.
- Dihydrofolate <=> Tetrahydrofolate. Tetrahydrofolate + NADP+ <=> Dihydrofolate + NADPH + H+ (R00939, EC 1.5.1.3). Catalysed by dihydrofolate reductase: I6H45_01855.
- Folinic acid => 5,10-Methenyltetrahydrofolate. ATP + Folinic acid + H+ <=> ADP + Orthophosphate + 5,10-Methenyltetrahydrofolate (R02301, EC 6.3.3.2). Catalysed by 5-formyltetrahydrofolate cyclo-ligase: I6H45_06370.
- 5,10-Methenyltetrahydrofolate => Tetrahydrofolate. 5'-Phosphoribosylglycinamide + 5,10-Methenyltetrahydrofolate + H2O <=> 5'-Phosphoribosyl-N-formylglycinamide + Tetrahydrofolate (R04326, EC 2.1.2.2). Catalysed by phosphoribosylglycinamide formyltransferase 1: I6H45_02445.
- 10-Formyltetrahydrofolate => Tetrahydrofolate. L-Methionyl-tRNA + 10-Formyltetrahydrofolate <=> Tetrahydrofolate + N-Formylmethionyl-tRNA (R03940, EC 2.1.2.9). Catalysed by methionyl-tRNA formyltransferase: I6H45_03715.
- 10-Formyltetrahydrofolate <=> Tetrahydrofolate. 10-Formyltetrahydrofolate + 5'-Phosphoribosylglycinamide <=> Tetrahydrofolate + 5'-Phosphoribosyl-N-formylglycinamide (R04325, EC 2.1.2.2). Catalysed by phosphoribosylglycinamide formyltransferase 1: I6H45_02445.
- 10-Formyltetrahydrofolate <=> Tetrahydrofolate. 10-Formyltetrahydrofolate + 1-(5'-Phosphoribosyl)-5-amino-4-imidazolecarboxamide <=> Tetrahydrofolate + 1-(5'-Phosphoribosyl)-5-formamido-4-imidazolecarboxamide (R04560, EC 2.1.2.3). Catalysed by phosphoribosylaminoimidazolecarboxamide formyltransferase / IMP cyclohydrolase: purH (I6H45_02045).
- Folate => Tetrahydrofolate. Tetrahydrofolate + 2 NAD+ <=> Folate + 2 NADH + 2 H+ (R00937, EC 1.5.1.3). Catalysed by dihydrofolate reductase: I6H45_01855.
- Folate => Tetrahydrofolate. Tetrahydrofolate + 2 NADP+ <=> Folate + 2 NADPH + 2 H+ (R00940, EC 1.5.1.3). Catalysed by dihydrofolate reductase: I6H45_01855.
- Folate <=> Dihydrofolate. Dihydrofolate + NAD+ <=> Folate + NADH + H+ (R02235, EC 1.5.1.3). Catalysed by dihydrofolate reductase: I6H45_01855.
- Folate <=> Dihydrofolate. Dihydrofolate + NADP+ <=> Folate + NADPH + H+ (R02236, EC 1.5.1.3). Catalysed by dihydrofolate reductase: I6H45_01855.
